Amino acids and related molecules in Sporosarcina psychrophila DSM 6497
Subsystem of EMBL GEMs Sporosarcina psychrophila DSM 6497, a genome-scale metabolic model of Sporosarcina psychrophila DSM 6497. It holds 22 reactions and 18 genes.
The model file names no subsystems; reactions are grouped by the subsystem or pathway that their identifiers have in BiGG, VMH, KEGG or MetaCyc, so a group may be only a fragment of its pathway.

1. Acetylornithine deacetylase, EC 3.5.1.14, 3.5.1.16
   N2-Acetyl-L-ornithine + H2O → Acetate + L Ornithine  (cytosol)
   Genes: WP_067213863.1

2. Ornithine carbamoyltransferase, EC 2.1.3.3
   Carbamoyl phosphate + L Ornithine ⇌ L-Citrulline + H+ + Phosphate  (cytosol)
   Genes: WP_067207784.1

3. Ornithine transaminase, EC 2.6.1.13
   2-Oxoglutarate + L Ornithine → L-Glutamate + L-Glutamate 5-semialdehyde  (cytosol)
   Genes: WP_067206454.1

4. Histidinol phosphate transaminase, EC 2.6.1.9
   L-Glutamate + 3-(Imidazol-4-yl)-2-oxopropyl phosphate → 2-Oxoglutarate + H+ + L-Histidinol phosphate  (cytosol)
   Genes: WP_067210361.1

5. Ornithine transacetylase, EC 2.3.1.35
   N2-Acetyl-L-ornithine + L-Glutamate ⇌ N-Acetyl-L-glutamate + L Ornithine  (cytosol)
   Genes: WP_067206725.1

6. Arginase, EC 3.5.3.1
   L-Arginine + H2O → Urea + L Ornithine  (cytosol)
   Genes: WP_067204869.1

7. Dihydroxy acid dehydratase  2 3 dihydroxy 3 methylpentanoate
   (R)-2,3-Dihydroxy-3-methylpentanoate → H2O + R 2 Oxo 3 methylpentanoate  (cytosol)
   Genes: WP_067214050.1

8. Isoleucine dehydrogenase, EC 1.4.1.20, 1.4.1.9
   H2O + L-Isoleucine + Nicotinamide adenine dinucleotide ⇌ H+ + Nicotinamide adenine dinucleotide - reduced + Ammonium + R 2 Oxo 3 methylpentanoate  (cytosol)
   Genes: WP_067209859.1

9. 3 hydroxyisobutyrate dehydrogenase
   Nicotinamide adenine dinucleotide + 3-Hydroxy-2-methylpropanoate → H+ + Nicotinamide adenine dinucleotide - reduced + 2R 2 Methyl 3 oxopropanoate  (cytosol)

10. Imidazole glycerol 3 phosphate synthase, EC 2.4.2.-, 4.1.3.-, 4.3.2.
   L-Glutamine + 5-[(5-phospho-1-deoxyribulos-1-ylamino)methylideneamino]-1-(5-phosphoribosyl)imidazole-4-carboxamide → 5-Amino-1-(5-Phospho-D-ribosyl)imidazole-4-carboxamide + D-erythro-1-(Imidazol-4-yl)glycerol 3-phosphate + L-Glutamate + 2 H+  (cytosol)
   Genes: WP_067207087.1

11. Imidazoleglycerol phosphate dehydratase, EC 4.2.1.19
   D-erythro-1-(Imidazol-4-yl)glycerol 3-phosphate + H+ → H2O + 3-(Imidazol-4-yl)-2-oxopropyl phosphate  (cytosol)
   Genes: WP_067207081.1

12. Imidazolonepropionase, EC 3.5.2, 3.5.2.7
   H2O + 4-Imidazolone-5-propanoate → N-Formimidoyl-L-glutamate  (cytosol)
   Genes: WP_067212687.1

13. Formimidoylglutamase, EC 3.5.3.8
   H2O + N-Formimidoyl-L-glutamate → L-Glutamate + Formamide  (cytosol)
   Genes: WP_067212684.1

14. Methylmalonate semialdehyde dehydrogenase  acylating
   Coenzyme A + Nicotinamide adenine dinucleotide + S Methylmalonate semialdehyde → CO2 + Nicotinamide adenine dinucleotide - reduced + Propanoyl-CoA  (cytosol)
   Genes: WP_067213578.1

15. Phosphoribosyl AMP cyclohydrolase, EC 3.5.4.19
   H+ + H2O + 1-(5-Phosphoribosyl)-AMP → 1-(5-Phosphoribosyl)-5-[(5-phosphoribosylamino)methylideneamino]imidazole-4-carboxamide  (cytosol)
   Genes: WP_067207090.1

16. Sulfinoalanine decarboxylase, EC 4.1.1.15, 4.1.1.29
   L-Cysteate → CO2 + Taurine  (cytosol)

17. O succinylhomoserine lyase  methanethiol, EC 4.2.99.9
   O-Succinyl-L-homoserine + Methanethiol → H+ + L-Methionine + Succinate  (cytosol)
   Genes: WP_067205501.1

18. L methionine R oxide  H2O2
   Hydrogen peroxide + L-Methionine → H2O + L methionine R oxide  (cytosol)
   Genes: WP_067209758.1

19. L methionine R oxide reductase  trdrd
   Reduced thioredoxin + L methionine R oxide → H2O + L-Methionine + Oxidized thioredoxin  (cytosol)
   Genes: WP_067209758.1

20. L methionine S oxide reductase  H2O2
   Hydrogen peroxide + L-Methionine → H2O + L Methionine S oxide  (cytosol)
   Genes: WP_067209761.1

21. L methionine S oxide reductase  trdrd, EC 1.8.4.13, 1.8.4.14
   Reduced thioredoxin + L Methionine S oxide → H2O + L-Methionine + Oxidized thioredoxin  (cytosol)
   Genes: WP_067209761.1

22. Tryptophanase  L cysteine, EC 4.4.1.1, 4.4.1.28, 4.4.1.8
   L-Cysteine + H2O → H+ + Hydrogen sulfide + Ammonium + Pyruvate  (cytosol)
   Genes: WP_067207156.1

Genes: WP_067213863.1, WP_067204869.1, WP_067214050.1, WP_067212684.1, WP_067210361.1, WP_067207087.1, WP_067207081.1, WP_067209859.1, WP_067212687.1, WP_067209758.1, WP_067209761.1, WP_067213578.1, WP_067207784.1, WP_067206454.1, WP_067206725.1, WP_067207090.1, WP_067205501.1, WP_067207156.1